Trehalose biosynthesis in Alkanindiges illinoisensis

Class: Glycan biosynthesis. Proteins placed by automatic annotation (unreviewed entries).

Member: trehalose-phosphatase (EC 3.1.3.12). Genes: otsB (E2B99_04745, A0A4Y7XEM9)
  alpha,alpha-trehalose 6-phosphate + H2O = alpha,alpha-trehalose + phosphate [RHEA:23420]
